Histidine metabolism in Porphyromonas bennonis DSM 23058 JCM 16335
Subsystem of EMBL GEMs Porphyromonas bennonis DSM 23058 JCM 16335, a genome-scale metabolic model of Porphyromonas bennonis DSM 23058 JCM 16335. It holds 4 reactions and 3 genes.
The model file names no subsystems; reactions are grouped by the subsystem or pathway that their identifiers have in BiGG, VMH, KEGG or MetaCyc, so a group may be only a fragment of its pathway.

1. Histidase r, EC 4.3.1.3
   L-Histidine → Ammonium + Urocanate  (cytosol)
   Genes: WP_018107387.1

2. Urocanase, EC 4.2.1.49
   H2O + Urocanate → 4-Imidazolone-5-propanoate  (cytosol)
   Genes: WP_018107383.1

3. N-Formyl-L-glutamate amidohydrolase, EC 3.5.1.68
   H2O + N-Formyl-L-glutamate → Formate + L-Glutamate + 2 H+  (cytosol)

4. Phosphoribosylpyrophosphate synthetase, EC 2.7.6.1
   ATP + Alpha-D-Ribose 5-phosphate ⇌ AMP + H+ + 5-Phospho-alpha-D-ribose 1-diphosphate  (cytosol)
   Genes: WP_018106677.1